Organism: Intrasporangium chromatireducens Q5-1. Proteins placed by automatic annotation (unreviewed entries).

Sub-pathway: (4-hydroxyphenyl)pyruvate from prephenate (NAD(+) route)
Step 1 of 1: prephenate dehydrogenase (EC 1.3.1.12). Genes: N864_17950 (W9GS77)
  prephenate + NAD(+) = 3-(4-hydroxyphenyl)pyruvate + CO2 + NADH [RHEA:13869]

Pathway: L-tyrosine biosynthesis (amino-acid biosynthesis) in Intrasporangium chromatireducens Q5-1.
